L-leucine biosynthesis in Schizosaccharomyces octosporus yFS286

Class: Amino-acid biosynthesis. Proteins placed by automatic annotation (unreviewed entries).

Sub-pathway: L-leucine from 3-methyl-2-oxobutanoate
Step 2 of 4: 3-isopropylmalate dehydratase (EC 4.2.1.33). Genes: SOCG_04199 (S9PTC6)
  (2R,3S)-3-isopropylmalate = (2S)-2-isopropylmalate [RHEA:32287]
Step 3 of 4: 3-isopropylmalate dehydrogenase (EC 1.1.1.85). Genes: SOCG_02003 (S9R8J1)
  (2R,3S)-3-isopropylmalate + NAD(+) = 4-methyl-2-oxopentanoate + CO2 + NADH [RHEA:32271]
